Tricarboxylic acid cycle in Drosophila erecta

Class: Carbohydrate metabolism. Proteins placed by automatic annotation (unreviewed entries).

Sub-pathway: isocitrate from oxaloacetate
Step 1 of 2: citrate synthase (unknown stereospecificity) (EC 2.3.3.16); citrate (Si)-synthase (EC 2.3.3.1). Genes: Dere\GG19590 (Dere_GG19590, B3NXS1)
  oxaloacetate + acetyl-CoA + H2O = citrate + CoA + H(+) [RHEA:16845]
Step 2 of 2: aconitate hydratase (EC 4.2.1.3). Genes: Dere\GG21286 (Dere_GG21286, B3NKT4), Dere\GG17880 (Dere_GG17880, B3NZJ5)
  citrate = D-threo-isocitrate [RHEA:10336]

Sub-pathway: succinate from succinyl-CoA (ligase route)
Step 1 of 1: succinate--CoA ligase (ADP-forming) (EC 6.2.1.5); succinate--CoA ligase (GDP-forming) (EC 6.2.1.4). Genes: Dere\GG15160 (Dere_GG15160, B3NFY4), Dere\GG15952 (Dere_GG15952, B3P0B0), Dere\GG13653 (Dere_GG13653, B3P1W3)
  succinate + ATP + CoA = succinyl-CoA + ADP + phosphate [RHEA:17661]
  GTP + succinate + CoA = succinyl-CoA + GDP + phosphate [RHEA:22120]
Step 1 of 1: succinate--CoA ligase (GDP-forming) (EC 6.2.1.4). Genes: Dere\GG14126 (Dere_GG14126, B3NGC1)
  GTP + succinate + CoA = succinyl-CoA + GDP + phosphate [RHEA:22120]

Sub-pathway: fumarate from succinate (eukaryal route)
Step 1 of 1: succinate dehydrogenase (EC 1.3.5.1). Genes: Dere\GG23224 (Dere_GG23224, B3NB16), Dere\GG13871 (Dere_GG13871, B3NH30), Dere\GG20911 (Dere_GG20911, B3NJU5), Dere\GG19200 (Dere_GG19200, B3NUQ6)
  a quinone + succinate = fumarate + a quinol [RHEA:40523]

Not placed at a step:
Other members. Genes: Dere\GG13920 (Dere_GG13920, B3NGV4), Dere\GG19604 (Dere_GG19604, B3NXU5), Dere\GG19605 (Dere_GG19605, B3NXU6), Dere\GG27198 (Dere_GG27198, A0A0Q5WJA0)
